Myo-inositol degradation into D-glucuronate in Phanerochaete carnosa HHB-10118-sp

Class: Polyol metabolism. Proteins placed by automatic annotation (unreviewed entries).

Sub-pathway: D-glucuronate from myo-inositol
Step 1 of 1: inositol oxygenase (EC 1.13.99.1). Genes: PHACADRAFT_251534 (K5WF63)
  myo-inositol + O2 = D-glucuronate + H2O + H(+) [RHEA:23696]
